Pyridoxal 5'-phosphate salvage in Parastrongyloides trichosuri

Class: Cofactor metabolism. Proteins placed by automatic annotation (unreviewed entries).

Sub-pathway: pyridoxal 5'-phosphate from pyridoxal
Step 1 of 1: pyridoxal kinase (EC 2.7.1.35). Genes: A0A0N4Z284
  pyridoxal + ATP = pyridoxal 5'-phosphate + ADP + H(+) [RHEA:10224]
  pyridoxine + ATP = pyridoxine 5'-phosphate + ADP + H(+) [RHEA:25108]
  pyridoxamine + ATP = pyridoxamine 5'-phosphate + ADP + H(+) [RHEA:25104]

Not placed at a step:
Other members. Genes: A0A0N4ZEI4, A0A0N5A5Q2
